# Folate transport and metabolism - Chryseobacterium taihuense
KEGG pathway ctai04981
Organism: Chryseobacterium taihuense (Prokaryotes > Bacteria > Bacteroidota > Chryseobacterium)
Projected from a reference pathway through KEGG orthologs, so not all of it need apply to this organism.
Only part of this genome's gene assignments is listed here.
Class: Organismal Systems > Digestive system

[Genes]
dhfrIII (NCTC12078_01525): Dihydrofolate reductase type 3 [K00287; EC 1.5.1.3]
metH_1 (NCTC12078_01615): Methionine synthase [K00548; EC 2.1.1.13]
metH_2 (NCTC12078_01617): Methionine synthase [K00548; EC 2.1.1.13]
thyA (NCTC12078_03344): Thymidylate synthase [K00560; EC 2.1.1.45]
glyA (NCTC12078_03434): Pyridoxal-phosphate-dependent serine hydroxymethyltransferase [K00600; EC 2.1.2.1]
ygfA (NCTC12078_01818): 5-formyltetrahydrofolate cyclo-ligase family protein [K01934; EC 6.3.3.2]
